Chromatin organisation > DNA methylation > RNA-directed DNA methylation (RdDM) pathway > non-canonical RdDM pathway > siRNA-binding factor (AGO2)
Glycine max, MapMan bin assignment (PLAZA 5.0)

Identifier: 12.5.1.15.2
Parent bin: Chromatin organisation > DNA methylation > RNA-directed DNA methylation (RdDM) pathway > non-canonical RdDM pathway

Genes assigned to this bin (2):
- LOC100783571 (protein argonaute 2)
- LOC100805250 (protein argonaute 2)
